A KEGG organism pathway
Organism: Microbacterium neungamense (Prokaryotes > Bacteria > Actinomycetota > Microbacterium)
The steps and any description are KEGG's general ones. This genome's genes are matched to them by orthology.

[Reaction sequence 1]
1) Pyruvate + Thiamin diphosphate => 2-(alpha-Hydroxyethyl)thiamine diphosphate. Pyruvate + Thiamin diphosphate <=> 2-(alpha-Hydroxyethyl)thiamine diphosphate + CO2 (R00014, EC 1.2.4.1). Catalysed by pyruvate dehydrogenase E1 component: aceE (JSY13_06010).
2) 2-(alpha-Hydroxyethyl)thiamine diphosphate + Enzyme N6-(lipoyl)lysine <=> [Dihydrolipoyllysine-residue acetyltransferase] S-acetyldihydrolipoyllysine + Thiamin diphosphate (R03270, EC 1.2.4.1). Catalysed by pyruvate dehydrogenase E1 component: aceE.
3) [Dihydrolipoyllysine-residue acetyltransferase] S-acetyldihydrolipoyllysine <=> Acetyl-CoA + Enzyme N6-(dihydrolipoyl)lysine. Acetyl-CoA + Enzyme N6-(dihydrolipoyl)lysine <=> CoA + [Dihydrolipoyllysine-residue acetyltransferase] S-acetyldihydrolipoyllysine (R02569, EC 2.3.1.12). Catalysed by pyruvate dehydrogenase E2 component (dihydrolipoyllysine-residue acetyltransferase): sucB (JSY13_06100).
  Alternative to steps 1-3: Pyruvate => Acetyl-CoA. Pyruvate + CoA + NAD+ <=> Acetyl-CoA + CO2 + NADH + H+ (R00209, EC 1.2.1.104). Catalysed by pyruvate dehydrogenase E1 component: aceE; dihydrolipoyl dehydrogenase: lpdA (JSY13_06105), lpdA (JSY13_07980); pyruvate dehydrogenase E2 component (dihydrolipoyllysine-residue acetyltransferase): sucB.
4) Enzyme N6-(dihydrolipoyl)lysine <=> Enzyme N6-(lipoyl)lysine. Enzyme N6-(dihydrolipoyl)lysine + NAD+ <=> Enzyme N6-(lipoyl)lysine + NADH + H+ (R07618, EC 1.8.1.4). Catalysed by dihydrolipoyl dehydrogenase: lpdA.

[Reaction sequence 2]
1) Acetyl-CoA <=> Acetyl phosphate. Acetyl-CoA + Orthophosphate <=> CoA + Acetyl phosphate (R00230, EC 2.3.1.8). Catalysed by phosphate acetyltransferase: pta (JSY13_09990).
2) Acetyl phosphate <=> Acetate. ATP + Acetate <=> ADP + Acetyl phosphate (R00315, EC 2.7.2.1). Catalysed by acetate kinase: JSY13_09985.

[Reaction sequence 3]
1) Phosphoenolpyruvate + CO2 => Oxaloacetate. Orthophosphate + Oxaloacetate <=> H2O + Phosphoenolpyruvate + CO2 (R00345, EC 4.1.1.31). Catalysed by phosphoenolpyruvate carboxylase: JSY13_03065.
2) Oxaloacetate <=> (S)-Malate. (S)-Malate + NAD+ <=> Oxaloacetate + NADH + H+ (R00342, EC 1.1.1.37). Catalysed by malate dehydrogenase: JSY13_01245.

[Further reactions]
  Phosphoenolpyruvate => Pyruvate. ATP + Pyruvate <=> ADP + Phosphoenolpyruvate (R00200, EC 2.7.1.40). Catalysed by pyruvate kinase: pyk (JSY13_06595).
  Acetate <=> Acetyl adenylate. ATP + Acetate <=> Diphosphate + Acetyl adenylate (R00316, EC 6.2.1.1). Catalysed by acetyl-CoA synthetase: acs (JSY13_09850).
  Acetyl adenylate <=> Acetyl-CoA. Acetyl adenylate + CoA <=> AMP + Acetyl-CoA (R00236, EC 6.2.1.1). Catalysed by acetyl-CoA synthetase: acs.
  Acetyl-CoA => Acetoacetyl-CoA. 2 Acetyl-CoA <=> CoA + Acetoacetyl-CoA (R00238, EC 2.3.1.9). Catalysed by acetyl-CoA C-acetyltransferase: JSY13_05140.
  Acetyl-CoA => (S)-Malate. (S)-Malate + CoA <=> Acetyl-CoA + H2O + Glyoxylate (R00472, EC 2.3.3.9). Catalysed by malate synthase: aceB (JSY13_10225).
  Pyruvate => Oxaloacetate. ATP + Pyruvate + HCO3- <=> ADP + Orthophosphate + Oxaloacetate (R00344, EC 6.4.1.1). Catalysed by pyruvate carboxylase: JSY13_07955.
  Acetyl-CoA => Malonyl-CoA. ATP + Acetyl-CoA + HCO3- <=> ADP + Orthophosphate + Malonyl-CoA (R00742, EC 6.4.1.2). Catalysed by acetyl-CoA/propionyl-CoA/long-chain acyl-CoA carboxylase, biotin carboxylase, biotin carboxyl carrier protein: JSY13_00880, JSY13_08685.
  Acetyl-CoA => alpha-Isopropylmalate. alpha-Isopropylmalate + CoA <=> Acetyl-CoA + 3-Methyl-2-oxobutanoic acid + H2O (R01213, EC 2.3.3.13). Catalysed by 2-isopropylmalate synthase: leuA (JSY13_07180).
  Phosphoenolpyruvate => Pyruvate. Nucleoside triphosphate + Pyruvate <=> NDP + Phosphoenolpyruvate (R02320, EC 2.7.1.40). Catalysed by pyruvate kinase: pyk.
  Oxaloacetate <=> Phosphoenolpyruvate. GTP + Oxaloacetate <=> GDP + Phosphoenolpyruvate + CO2 (R00431, EC 4.1.1.32). Catalysed by phosphoenolpyruvate carboxykinase (GTP): JSY13_02920.
  Oxaloacetate <=> Phosphoenolpyruvate. ITP + Oxaloacetate <=> IDP + Phosphoenolpyruvate + CO2 (R00726, EC 4.1.1.32). Catalysed by phosphoenolpyruvate carboxykinase (GTP): JSY13_02920.
  (S)-Malate <=> Fumarate. (S)-Malate <=> Fumarate + H2O (R01082, EC 4.2.1.2). Catalysed by fumarate hydratase, class II: JSY13_03265.
  (S)-Malate <=> Oxaloacetate. (S)-Malate + FAD <=> Oxaloacetate + FADH2 (R01257, EC 1.1.5.4). Catalysed by malate dehydrogenase (quinone): JSY13_09945.
  (S)-Lactate => Pyruvate. (S)-Lactate + 2 Ferricytochrome c <=> Pyruvate + 2 Ferrocytochrome c + 2 H+ (R00196, EC 1.1.2.3). Catalysed by L-lactate dehydrogenase (cytochrome): JSY13_09885.
  Acetaldehyde <=> Acetate. Acetaldehyde + NADP+ + H2O <=> Acetate + NADPH + H+ (R00711, EC 1.2.1.-). Catalysed by aldehyde dehydrogenase: JSY13_12300.

This pathway is Pyruvate metabolism - Microbacterium neungamense.
KEGG pathway mnf00620
Class: Metabolism > Carbohydrate metabolism

[Modules complete in this genome]
  Phosphate acetyltransferase-acetate kinase pathway, acetyl-CoA => acetate (M00579)
  CAM (Crassulacean acid metabolism), dark (M00168)
  Pyruvate oxidation, pyruvate => acetyl-CoA (M00307)
